Riboflavin biosynthesis in Gluconacetobacter liquefaciens

Class: Cofactor biosynthesis. Proteins placed by automatic annotation (unreviewed entries).

Sub-pathway: 2-hydroxy-3-oxobutyl phosphate from D-ribulose 5-phosphate
Step 1 of 1: 3,4-dihydroxy-2-butanone-4-phosphate synthase (EC 4.1.99.12); GTP cyclohydrolase II (EC 3.5.4.25). Genes: ribB (C7453_10167, A0A370G8Z3)
  D-ribulose 5-phosphate = (2S)-2-hydroxy-3-oxobutyl phosphate + formate + H(+) [RHEA:18457]
  GTP + 4 H2O = 2,5-diamino-6-hydroxy-4-(5-phosphoribosylamino)-pyrimidine + formate + 2 phosphate + 3 H(+) [RHEA:23704]

Sub-pathway: riboflavin from 2-hydroxy-3-oxobutyl phosphate and 5-amino-6-(D-ribitylamino)uracil
Step 1 of 2: 6,7-dimethyl-8-ribityllumazine synthase (EC 2.5.1.78). Genes: ribH (C7453_10168, A0A370GB45)
  (2S)-2-hydroxy-3-oxobutyl phosphate + 5-amino-6-(D-ribitylamino)uracil = 6,7-dimethyl-8-(1-D-ribityl)lumazine + phosphate + 2 H2O + H(+) [RHEA:26152]

Not placed at a step:
Other members. Genes: C7453_10165 (A0A370GAS4)
